Organism: Corvus moneduloides. Proteins placed by automatic annotation (unreviewed entries).

Sub-pathway: phosphatidylethanolamine from CDP-diacylglycerol
Step 2 of 2: phosphatidylserine decarboxylase (EC 4.1.1.65). Genes: PISD (A0A8C3E786)
  a 1,2-diacyl-sn-glycero-3-phospho-L-serine + H(+) = a 1,2-diacyl-sn-glycero-3-phosphoethanolamine + CO2 [RHEA:20828]

Not placed at a step:
Member: protein acetyllysine N-acetyltransferase (EC 2.3.1.286). Genes: SIRT7 (A0A8C3EL94)
  N(6)-propanoyl-L-lysyl-[protein] + NAD(+) + H2O = 3''-O-propanoyl-ADP-D-ribose + nicotinamide + L-lysyl-[protein] [RHEA:23500]
  N(6)-acetyl-L-lysyl-[protein] + NAD(+) + H2O = 2''-O-acetyl-ADP-D-ribose + nicotinamide + L-lysyl-[protein] [RHEA:43636]
  N(6)-decanoyl-L-lysyl-[protein] + NAD(+) + H2O = 2''-O-decanoyl-ADP-D-ribose + nicotinamide + L-lysyl-[protein] [RHEA:70631]
  N(6)-glutaryl-L-lysyl-[protein] + NAD(+) + H2O = 2''-O-glutaryl-ADP-D-ribose + nicotinamide + L-lysyl-[protein] [RHEA:47664]
  N(6)-succinyl-L-lysyl-[protein] + NAD(+) + H2O = 2''-O-succinyl-ADP-D-ribose + nicotinamide + L-lysyl-[protein] [RHEA:47668]

Pathway: phosphatidylethanolamine biosynthesis (phospholipid metabolism) in Corvus moneduloides.
